Siroheme biosynthesis in Suhomyces tanzawaensis NRRL Y-17324

Class: Porphyrin-containing compound metabolism. Proteins placed by automatic annotation (unreviewed entries).

Other members. Genes: CANTADRAFT_22118 (A0A1E4SIP1)
